A KEGG organism pathway
Organism: Pyrobaculum ferrireducens (Prokaryotes > Archaea > Thermoproteota > Pyrobaculum)
Projected from a reference pathway through KEGG orthologs, so not all of it need apply to this organism.

Reaction sequence 1
1. Pyruvate + Thiamin diphosphate => 2-(alpha-Hydroxyethyl)thiamine diphosphate. Pyruvate + Thiamin diphosphate <=> 2-(alpha-Hydroxyethyl)thiamine diphosphate + CO2 (R00014, EC 1.2.4.1). Catalysed by pyruvate dehydrogenase E1 component subunit alpha: P186_1851; pyruvate dehydrogenase E1 component subunit beta: P186_1852.
2. 2-(alpha-Hydroxyethyl)thiamine diphosphate + Enzyme N6-(lipoyl)lysine <=> [Dihydrolipoyllysine-residue acetyltransferase] S-acetyldihydrolipoyllysine + Thiamin diphosphate (R03270, EC 1.2.4.1). Catalysed by pyruvate dehydrogenase E1 component subunit alpha: P186_1851; pyruvate dehydrogenase E1 component subunit beta: P186_1852.
3. [Dihydrolipoyllysine-residue acetyltransferase] S-acetyldihydrolipoyllysine <=> Acetyl-CoA + Enzyme N6-(dihydrolipoyl)lysine. Acetyl-CoA + Enzyme N6-(dihydrolipoyl)lysine <=> CoA + [Dihydrolipoyllysine-residue acetyltransferase] S-acetyldihydrolipoyllysine (R02569, EC 2.3.1.12). Catalysed by pyruvate dehydrogenase E2 component (dihydrolipoyllysine-residue acetyltransferase): P186_1853.
- Alternative to steps 1-3: Pyruvate => Acetyl-CoA. Pyruvate + CoA + NAD+ <=> Acetyl-CoA + CO2 + NADH + H+ (R00209, EC 1.2.1.104). Catalysed by pyruvate dehydrogenase E1 component subunit alpha: P186_1851; pyruvate dehydrogenase E1 component subunit beta: P186_1852; dihydrolipoyl dehydrogenase: P186_1854; pyruvate dehydrogenase E2 component (dihydrolipoyllysine-residue acetyltransferase): P186_1853. Alternatively: 2 Reduced ferredoxin + Acetyl-CoA + CO2 + 2 H+ <=> 2 Oxidized ferredoxin + Pyruvate + CoA (R01196, EC 1.2.7.1, 1.2.7.11). Catalysed by pyruvate ferredoxin oxidoreductase alpha subunit: P186_1328, P186_2133, P186_2452; pyruvate ferredoxin oxidoreductase beta subunit: P186_1329, P186_2132, P186_2453; pyruvate ferredoxin oxidoreductase delta subunit: P186_1327, P186_2451; pyruvate ferredoxin oxidoreductase gamma subunit: P186_1326, P186_2134, P186_2450; 2-oxoglutarate/2-oxoacid ferredoxin oxidoreductase subunit alpha: P186_2389, P186_2856; 2-oxoglutarate/2-oxoacid ferredoxin oxidoreductase subunit beta: P186_2388, P186_2855.
4. Enzyme N6-(dihydrolipoyl)lysine <=> Enzyme N6-(lipoyl)lysine. Enzyme N6-(dihydrolipoyl)lysine + NAD+ <=> Enzyme N6-(lipoyl)lysine + NADH + H+ (R07618, EC 1.8.1.4). Catalysed by dihydrolipoyl dehydrogenase: P186_1854.

Reaction sequence 2
1. Phosphoenolpyruvate + CO2 => Oxaloacetate. Orthophosphate + Oxaloacetate <=> H2O + Phosphoenolpyruvate + CO2 (R00345, EC 4.1.1.31). Catalysed by phosphoenolpyruvate carboxylase: P186_0713, P186_1221.
2. Oxaloacetate <=> (S)-Malate. (S)-Malate + NAD+ <=> Oxaloacetate + NADH + H+ (R00342, EC 1.1.1.37). Catalysed by malate dehydrogenase: P186_0500.

Further reactions
- Pyruvate <=> Phosphoenolpyruvate. ATP + Pyruvate + Orthophosphate <=> AMP + Phosphoenolpyruvate + Diphosphate (R00206, EC 2.7.9.1). Catalysed by pyruvate, orthophosphate dikinase: P186_1249.
- Pyruvate <=> Phosphoenolpyruvate. ATP + Pyruvate + H2O <=> AMP + Phosphoenolpyruvate + Orthophosphate (R00199, EC 2.7.9.2). Catalysed by pyruvate, water dikinase: P186_1181, P186_1899, P186_1900.
- Phosphoenolpyruvate => Pyruvate. ATP + Pyruvate <=> ADP + Phosphoenolpyruvate (R00200, EC 2.7.1.40). Catalysed by pyruvate kinase: P186_2290.
- Acetyl phosphate => Acetate. Acetyl phosphate + H2O <=> Acetate + Orthophosphate (R00317, EC 3.6.1.7). Catalysed by acylphosphatase: P186_2346, P186_2598.
- Acetate <=> Acetyl-CoA. ATP + Acetate + CoA <=> ADP + Acetyl-CoA + Orthophosphate (R00229, EC 6.2.1.13). Catalysed by acetate---CoA ligase (ADP-forming) subunit alpha: P186_1623; acetate---CoA ligase (ADP-forming) subunit beta: P186_1420.
- Acetate <=> Acetyl adenylate. ATP + Acetate <=> Diphosphate + Acetyl adenylate (R00316, EC 6.2.1.1). Catalysed by acetyl-CoA synthetase: P186_1135, P186_1662.
- Acetyl adenylate <=> Acetyl-CoA. Acetyl adenylate + CoA <=> AMP + Acetyl-CoA (R00236, EC 6.2.1.1). Catalysed by acetyl-CoA synthetase: P186_1135, P186_1662.
- Acetyl-CoA => Acetoacetyl-CoA. 2 Acetyl-CoA <=> CoA + Acetoacetyl-CoA (R00238, EC 2.3.1.9). Catalysed by acetyl-CoA C-acetyltransferase: P186_0420, P186_1133, P186_1134, P186_1140, P186_2589, P186_2686.
- Acetyl-CoA => (S)-Malate. (S)-Malate + CoA <=> Acetyl-CoA + H2O + Glyoxylate (R00472, EC 2.3.3.9). Catalysed by malate synthase: P186_2632.
- (S)-Malate <=> Pyruvate. (S)-Malate + NAD+ <=> Pyruvate + CO2 + NADH + H+ (R00214, EC 1.1.1.38). Catalysed by malate dehydrogenase (oxaloacetate-decarboxylating): P186_0045.
- Acetyl-CoA <=> Acetate. Acetyl-CoA + Propanoate <=> Acetate + Propanoyl-CoA (R00928, EC 2.8.3.1). Catalysed by propionate CoA-transferase: P186_1700.
- Acetyl-CoA => alpha-Isopropylmalate. alpha-Isopropylmalate + CoA <=> Acetyl-CoA + 3-Methyl-2-oxobutanoic acid + H2O (R01213, EC 2.3.3.13). Catalysed by 2-isopropylmalate synthase: P186_0225, P186_0235, P186_2662.
- Phosphoenolpyruvate => Pyruvate. Nucleoside triphosphate + Pyruvate <=> NDP + Phosphoenolpyruvate (R02320, EC 2.7.1.40). Catalysed by pyruvate kinase: P186_2290.
- (S)-Malate <=> Fumarate. (S)-Malate <=> Fumarate + H2O (R01082, EC 4.2.1.2). Catalysed by fumarate hydratase subunit alpha: P186_0385; fumarate hydratase subunit beta: P186_0384; fumarate hydratase, class II: P186_1904.
- Acetaldehyde <=> Acetate. Acetaldehyde + NAD+ + H2O <=> Acetate + NADH + H+ (R00710, EC 1.2.1.3). Catalysed by aldehyde dehydrogenase (NAD+): P186_1147.
- Ethanol <=> Acetaldehyde. Ethanol + NAD+ <=> Acetaldehyde + NADH + H+ (R00754, EC 1.1.1.1). Catalysed by alcohol dehydrogenase, propanol-preferring: P186_1592.

This pathway is Pyruvate metabolism - Pyrobaculum ferrireducens.
KEGG pathway pyr00620
Class: Metabolism > Carbohydrate metabolism

Modules complete in this genome
- CAM (Crassulacean acid metabolism), dark (M00168)
- Pyruvate oxidation, pyruvate => acetyl-CoA (M00307)
